A KEGG organism pathway
Organism: Alteromonas marina (Prokaryotes > Bacteria > other Gammaproteobacteria > Alteromonas)
Projected from a reference pathway through KEGG orthologs, so not all of it need apply to this organism.
Only part of this genome's gene assignments is listed here.

## Reactions
- Phenol => 4-Hydroxybenzoate. 4-Hydroxybenzoate <=> Phenol + CO2 (R01238, EC 4.1.1.61). Catalysed by flavin prenyltransferase: ACI7YQ_01025.
- Thiobenzamide => Thiobenzamide S-oxide. Thiobenzamide + Oxygen + NADPH + H+ <=> Thiobenzamide S-oxide + NADP+ + H2O (R07836, EC 1.14.13.-). Catalysed by monooxygenase: ACI7YQ_13175.
- Thiobenzamide S-oxide => Thiobenzamide S,S-dioxide. Thiobenzamide S-oxide + NADPH + H+ + Oxygen <=> Thiobenzamide S,S-dioxide + NADP+ + H2O (R07837, EC 1.14.13.-). Catalysed by monooxygenase: ACI7YQ_13175.
- Benzamide => Benzoate. Benzamide + H2O <=> Benzoate + Ammonia (R05590, EC 3.5.1.4). Catalysed by amidase: ACI7YQ_07435, ACI7YQ_18650.

Name of this pathway: Aminobenzoate degradation - Alteromonas marina
KEGG pathway amab00627
Class: Metabolism > Xenobiotics biodegradation and metabolism
